Organism: Aspergillus flavus NRRL3357. Proteins placed by automatic annotation (unreviewed entries).

Sub-pathway: NAD(+) from nicotinamide D-ribonucleotide
Step 1 of 1: nicotinamide-nucleotide adenylyltransferase (EC 2.7.7.1). Genes: F9C07_4986 (A0A7U2MLM9)
  beta-nicotinamide D-ribonucleotide + ATP + H(+) = diphosphate + NAD(+) [RHEA:21360]

Sub-pathway: nicotinate D-ribonucleotide from nicotinate
Step 1 of 1: nicotinate phosphoribosyltransferase (EC 6.3.4.21). Genes: F9C07_8528 (B8NK55)
  5-phospho-alpha-D-ribose 1-diphosphate + nicotinate + ATP + H2O = nicotinate beta-D-ribonucleotide + ADP + phosphate + diphosphate [RHEA:36163]

Sub-pathway: quinolinate from L-kynurenine
Step 1 of 3: kynurenine 3-monooxygenase (EC 1.14.13.9). Genes: BNA4 (F9C07_2279796, B8MWB1)
  L-kynurenine + NADPH + O2 + H(+) = 3-hydroxy-L-kynurenine + NADP(+) + H2O [RHEA:20545]
Step 2 of 3: kynureninase (EC 3.7.1.3). Genes: BNA5 (F9C07_5753, A0A7G5KHM3)
  L-kynurenine + H2O = anthranilate + L-alanine + H(+) [RHEA:16813]
  3-hydroxy-L-kynurenine + H2O = 3-hydroxyanthranilate + L-alanine + H(+) [RHEA:25143]
Step 2 of 3: kynureninase (EC 3.7.1.3). Genes: BNA5 (F9C07_1960, A0A7U2MG48)
  3-hydroxy-L-kynurenine + H2O = 3-hydroxyanthranilate + L-alanine + H(+) [RHEA:25143]
  L-kynurenine + H2O = anthranilate + L-alanine + H(+) [RHEA:16813]
Step 3 of 3: 3-hydroxyanthranilate 3,4-dioxygenase (EC 1.13.11.6). Genes: BNA1 (F9C07_4466, B8N8D6), BNA1 (F9C07_1047517, A0A7G5JRN5), BNA1 (F9C07_1599894, A0A7U2QZW7)
  3-hydroxyanthranilate + O2 = (2Z,4Z)-2-amino-3-carboxymuconate 6-semialdehyde [RHEA:17953]

Sub-pathway: nicotinate D-ribonucleotide from quinolinate
Step 1 of 1: nicotinate-nucleotide diphosphorylase (carboxylating) (EC 2.4.2.19). Genes: F9C07_12101 (B8NV71)
  nicotinate beta-D-ribonucleotide + CO2 + diphosphate = quinolinate + 5-phospho-alpha-D-ribose 1-diphosphate + 2 H(+) [RHEA:12733]

Sub-pathway: deamido-NAD(+) from nicotinate D-ribonucleotide
Step 1 of 1: nicotinate-nucleotide adenylyltransferase (EC 2.7.7.18); nicotinamide-nucleotide adenylyltransferase (EC 2.7.7.1). Genes: F9C07_2277096 (B8NP82)
  nicotinate beta-D-ribonucleotide + ATP + H(+) = deamido-NAD(+) + diphosphate [RHEA:22860]
  beta-nicotinamide D-ribonucleotide + ATP + H(+) = diphosphate + NAD(+) [RHEA:21360]

Sub-pathway: NAD(+) from deamido-NAD(+) (L-Gln route)
Step 1 of 1: NAD(+) synthase (glutamine-hydrolyzing) (EC 6.3.5.1). Genes: F9C07_2257135 (A0A7U2MV66)
  deamido-NAD(+) + L-glutamine + ATP + H2O = L-glutamate + AMP + diphosphate + NAD(+) + H(+) [RHEA:24384]

Pathway: NAD(+) biosynthesis (cofactor biosynthesis) in Aspergillus flavus NRRL3357.
